Organism: Primorskyibacter sedentarius. Proteins placed by automatic annotation (unreviewed entries).

Member: L-rhamnose mutarotase (EC 5.1.3.32). Genes: rhaM (EDD52_12635, A0A4V2UML4)
  alpha-L-rhamnose = beta-L-rhamnose [RHEA:25584]

Pathway: L-rhamnose metabolism (carbohydrate metabolism) in Primorskyibacter sedentarius.
